A KEGG organism pathway
Organism: Cyanobium sp. NIES-981 (Prokaryotes > Bacteria > Cyanobacteriota > Cyanobium)
Genes are placed on KEGG's reference pathway by orthology. The organism may not use every step.

[Reaction sequence 1]
1. D-Ribulose 5-phosphate <=> D-Arabinose 5-phosphate. D-Arabinose 5-phosphate <=> D-Ribulose 5-phosphate (R01530, EC 5.3.1.13). Catalysed by arabinose-5-phosphate isomerase: kdsD (CBM981_2217).
2. D-Arabinose 5-phosphate => 3-Deoxy-D-manno-octulosonate 8-phosphate. 3-Deoxy-D-manno-octulosonate 8-phosphate + Orthophosphate <=> Phosphoenolpyruvate + D-Arabinose 5-phosphate + H2O (R03254, EC 2.5.1.55). Catalysed by 2-dehydro-3-deoxyphosphooctonate aldolase (KDO 8-P synthase): kdsA (CBM981_2218).
3. 3-Deoxy-D-manno-octulosonate 8-phosphate => 3-Deoxy-D-manno-octulosonate. 3-Deoxy-D-manno-octulosonate 8-phosphate + H2O <=> 3-Deoxy-D-manno-octulosonate + Orthophosphate (R03350, EC 3.1.3.45). Catalysed by 3-deoxy-D-manno-octulosonate 8-phosphate phosphatase (KDO 8-P phosphatase): kdsC (CBM981_2219).
4. 3-Deoxy-D-manno-octulosonate => CMP-3-deoxy-D-manno-octulosonate. CTP + 3-Deoxy-D-manno-octulosonate <=> Diphosphate + CMP-3-deoxy-D-manno-octulosonate (R03351, EC 2.7.7.38). Catalysed by 3-deoxy-manno-octulosonate cytidylyltransferase (CMP-KDO synthetase): kdsB (CBM981_2220).

[Reaction sequence 2]
1. D-Glucose 1-phosphate => dTDP-glucose. dTTP + D-Glucose 1-phosphate <=> Diphosphate + dTDP-glucose (R02328, EC 2.7.7.24). Catalysed by glucose-1-phosphate thymidylyltransferase: rmlA (CBM981_2338).
2. dTDP-glucose => dTDP-4-oxo-6-deoxy-D-glucose. dTDP-glucose <=> dTDP-4-oxo-6-deoxy-D-glucose + H2O (R06513, EC 4.2.1.46). Catalysed by dTDP-glucose 4,6-dehydratase: rffG (CBM981_2333).
3. dTDP-4-oxo-6-deoxy-D-glucose <=> dTDP-4-dehydro-beta-L-rhamnose (R06514, EC 5.1.3.13). Catalysed by dTDP-4-dehydrorhamnose 3,5-epimerase: rmlC (CBM981_2337), rfbC (CBM981_2868).
4. dTDP-4-dehydro-beta-L-rhamnose => dTDP-L-rhamnose. dTDP-L-rhamnose + NADP+ <=> dTDP-4-dehydro-beta-L-rhamnose + NADPH + H+ (R02777, EC 1.1.1.133). Catalysed by dTDP-4-dehydrorhamnose reductase: rmlD (CBM981_2336).

[Reaction sequence 3]
1. GDP-mannose => GDP-4-dehydro-6-deoxy-D-mannose. GDP-mannose <=> GDP-4-dehydro-6-deoxy-D-mannose + H2O (R00888, EC 4.2.1.47). Catalysed by GDPmannose 4,6-dehydratase: gmd (CBM981_2863).
2. GDP-4-dehydro-6-deoxy-D-mannose => GDP-L-fucose. GDP-L-fucose + NADP+ <=> GDP-4-dehydro-6-deoxy-D-mannose + NADPH + H+ (R05692, EC 1.1.1.271). Catalysed by GDP-L-fucose synthase: fcl (CBM981_2862).

[Further reactions]
* UDP-glucose => UDP-glucuronate. UDP-glucose + H2O + 2 NAD+ <=> UDP-glucuronate + 2 NADH + 2 H+ (R00286, EC 1.1.1.22). Catalysed by UDPglucose 6-dehydrogenase: ugd (CBM981_2055).
* CDP-4-dehydro-6-deoxy-D-glucose => CDP-4-dehydro-3,6-dideoxy-D-glucose. CDP-4-dehydro-3,6-dideoxy-D-glucose + NAD+ + H2O <=> CDP-4-dehydro-6-deoxy-D-glucose + NADH + H+ (R03391, EC 1.17.1.1). Catalysed by CDP-4-dehydro-6-deoxyglucose reductase, E1: rfbH (CBM981_2625).
* CDP-4-dehydro-6-deoxy-D-glucose => CDP-4-dehydro-3,6-dideoxy-D-glucose. CDP-4-dehydro-3,6-dideoxy-D-glucose + NADP+ + H2O <=> CDP-4-dehydro-6-deoxy-D-glucose + NADPH + H+ (R03392, EC 1.17.1.1). Catalysed by CDP-4-dehydro-6-deoxyglucose reductase, E1: rfbH.
* CDP-3,6-dideoxy-D-glucose <=> CDP-3,6-dideoxy-D-mannose (R04266, EC 5.1.3.10). Catalysed by CDP-paratose 2-epimerase: rfbE (CBM981_2621).
* UDP-N-acetyl-alpha-D-glucosamine <=> UDP-N-acetyl-D-mannosamine (R00420, EC 5.1.3.14). Catalysed by UDP-N-acetylglucosamine 2-epimerase (non-hydrolysing): epsC (CBM981_1265).
* D-Mannose 1-phosphate <=> GDP-mannose. GTP + D-Mannose 1-phosphate <=> Diphosphate + GDP-mannose (R00885, EC 2.7.7.13). Catalysed by mannose-1-phosphate guanylyltransferase / mannose-6-phosphate isomerase: cpsB (CBM981_2268).
* D-Glucose 1-phosphate <=> UDP-glucose. UTP + D-Glucose 1-phosphate <=> Diphosphate + UDP-glucose (R00289, EC 2.7.7.9). Catalysed by UTP---glucose-1-phosphate uridylyltransferase: CBM981_3163.
* N-Acetyl-alpha-D-glucosamine 1-phosphate => UDP-N-acetyl-alpha-D-glucosamine. UTP + N-Acetyl-alpha-D-glucosamine 1-phosphate <=> Diphosphate + UDP-N-acetyl-alpha-D-glucosamine (R00416, EC 2.7.7.23). Catalysed by bifunctional UDP-N-acetylglucosamine pyrophosphorylase / glucosamine-1-phosphate N-acetyltransferase: glmU (CBM981_0724).

The pathway described above: O-Antigen nucleotide sugar biosynthesis - Cyanobium sp. NIES-981
KEGG pathway cyi00541
Class: Metabolism > Glycan biosynthesis and metabolism

[Modules complete in this genome]
* CMP-KDO biosynthesis, ribulose-5P => CMP-KDO (M00063)
* dTDP-L-Rha biosynthesis, Glc-1P => dTDP-L-Rha (M00793)
* GDP-L-Fuc biosynthesis, GDP-Man => GDP-L-Fuc (M01016)
